inositol diphosphates biosynthesis

Organism: Tarenaya hassleriana
Source: SpiderflowerCyc enzyme list, placed on PMN pathways by enzyme name (computationally predicted pathway/genome database)

Identifier: PWY-6369
Synonyms: diphosphorylated inositol polyphosphates biosynthesis; inositol pyrophosphates biosynthesis
Pathway class: Cyclitol Biosynthesis
Evidence in the reference record: computational

Summary (from the reference record of this pathway):
In the early 1990s, two groups working independently discovered a novel subgroup of the inositol phosphate signaling family in which diphosphate groups are added to D-myo-inositol 1,3,4,5,6-pentakisphosphate and 1D-myo-inositol 1,2,3,4,5,6-hexakisphosphate [PMID 8440693, 8382679], forming compounds that are now known as "inositol pyrophosphates" or "diphosphoinositol polyphosphates" [PMID 16429326]. These molecules have been reported to be involved in the regulation of vesicle trafficking [PMID 12391334], transcription [PMID 12828642], chemotaxis [PMID 13678580], telomere maintenance [PMID 15561716, 15665079], apoptosis [PMID 15533939, 11337497], and DNA repair [PMID 11851397], and to mediate environmental stress responses [PMID 11956213, 15316027, 15342793, 15936174].

The concentration of the molecules appear to be tightly regulated with an extremely rapid turnover [PMID 19326391]. By inhibiting the enzymes that remove the pyrophosphate groups (encoded by NUDT3, NUDT4, NUDT10 and NUDT11) it was possible to calculate that their cellular pools were normally turning over at least 10 times every 40 min [PMID 8343137].

The pathway that leads to the biosynthesis of inositol pyrophosphates has been illucidated. Two main classes of enzymes are involved in yeast and mammals: 5-kinases (encoded in mammals by IP6K1, IP6K2 and IP6K3, and in yeast by KcsI) [PMID 10574768, 11502751] and 1/3 kinases (encoded in mammals by PPIP5K1 and PPIP5K2 and in yeast by Vip1) [PMID 17412958, 18981179].

All of these enzymes can phosphorylate 1D-myo-inositol 1,2,3,4,5,6-hexakisphosphate, generating either 1D-myoinositol 5-diphosphate 1,2,3,4,6-pentakisphosphate (in the case of IP6K) or a mixture of 1D-myo-inositol 1-diphosphate 2,3,4,5,6-pentakisphosphate and 1D-myo-inositol 3-diphosphate 1,2,4,5,6-pentakisphosphate (in the case of PPIP5K). These compounds, which contain a single pyrophosphate, are also known simply as InsP7. In addition, each enzyme class can continue to phosphorylate the product of the other enzyme class, resulting in a mixture of 1D-myo-inositol 1,5-bis(diphosphate) 2,3,4,6-tetrakisphosphate and 3,5-bisdiphosphoinositol-1D-myo-inositol 2,3,4,6-tetrakisphosphate, also known as InsP8 [PMID 18981179].

Another inositol pyrophosphate that is found in cells is a diphospho-1D-myo-inositol tetrakisphosphate, whose exact stereomeric structure has not been defined yet. This compound is synthesized from D-myo-inositol 1,3,4,5,6-pentakisphosphate by the three IP6K [PMID 10827188], as well as the inositol 1,3,4,6-tetrakisphosphate 5-kinase (IPMK) [PMID 11226235].

Reactions in order:
1. ATP + D-myo-inositol 1,3,4,5,6-pentakisphosphate => ADP + phytate + H+ (EC 2.7.1.158; RXN-7163)
   enzyme: inositol-1,3,4,5,6-pentakisphosphate 2-kinase, encoded by LOC104813817, LOC104814145
2. ATP + phytate => ADP + 1D-myoinositol 5-diphosphate 1,2,3,4,6-pentakisphosphate (EC 2.7.4.21; 2.7.1.152-RXN)
   enzyme: inositol hexakisphosphate kinase, encoded by LOC104818295, LOC104821047, LOC104821051, LOC104822374
3. 1D-myoinositol 5-diphosphate 1,2,3,4,6-pentakisphosphate + ATP => 3,5-bisdiphosphoinositol-1D-myo-inositol 2,3,4,6-tetrakisphosphate + ADP (EC 2.7.4.24; RXN-10979)
   no enzyme is linked to this step in the database
4. ATP + phytate => ADP + 1D-myo-inositol 1-diphosphate 2,3,4,5,6-pentakisphosphate (EC 2.7.4.24; RXN-10972)
   enzyme: inositol hexakisphosphate 1-kinase, encoded by LOC104821047, LOC104821051, LOC104822374
   follows step 1
5. 1D-myo-inositol 1-diphosphate 2,3,4,5,6-pentakisphosphate + ATP => 1D-myo-inositol 1,5-bis(diphosphate) 2,3,4,6-tetrakisphosphate + ADP (EC 2.7.4.21, 2.7.4.24; RXN-10974)
   enzyme: 1-diphosphoinositol pentakisphosphate 5-kinase, encoded by LOC104818295, LOC104821047, LOC104821051, LOC104822374
6. ATP + phytate + H+ => ADP + 1D-myo-inositol 3-diphosphate 1,2,4,5,6-pentakisphosphate (EC 2.7.4; RXN-10971)
   no enzyme is linked to this step in the database
   follows step 1
7. 1D-myo-inositol 3-diphosphate 1,2,4,5,6-pentakisphosphate + ATP => 3,5-bisdiphosphoinositol-1D-myo-inositol 2,3,4,6-tetrakisphosphate + ADP + H+ (EC 2.7.4.24; RXN-10973)
   no enzyme is linked to this step in the database
8. 1D-myoinositol 5-diphosphate 1,2,3,4,6-pentakisphosphate + ATP => 1D-myo-inositol 1,5-bis(diphosphate) 2,3,4,6-tetrakisphosphate + ADP (EC 2.7.4.24; 2.7.4.24-RXN)
   enzyme: 5-diphosphoinositol-pentakisphosphate 1-kinase, encoded by LOC104821047, LOC104821051, LOC104822374
   follows step 2
9. ATP + D-myo-inositol 1,3,4,5,6-pentakisphosphate => a diphospho-1D-myo-inositol tetrakisphosphate + ADP (EC 2.7.1; RXN-4941)
   no enzyme is linked to this step in the database

Genes (6): LOC104813817, LOC104814145, LOC104818295, LOC104821047, LOC104821051, LOC104822374
